# Predicted complex ADNP2-GDPGP1-UNG
Organism: Homo sapiens
Complex Portal accession: CPX-17628

Components:
UNG (Uracil-DNA glycosylase, UniProt P13051)
ADNP2 (Activity-dependent neuroprotector homeobox protein 2, UniProt Q6IQ32)
GDPGP1 (GDP-D-glucose phosphorylase 1, UniProt Q6ZNW5)

hu.MAP: huMAP3_12510.1
Evidence: machine learning method evidence used in automatic assertion (ECO:0008004)